A KEGG organism pathway
Organism: Candidatus Moanibacter tarae (Prokaryotes > Bacteria > Verrucomicrobiota > Moanibacter)
Genes are placed on KEGG's reference pathway by orthology. The organism may not use every step.

## Reaction sequence 1 (genes listed for only part of it)
Step 1: Acetyl-CoA + Oxaloacetate <=> Citrate. Citrate + CoA <=> Acetyl-CoA + H2O + Oxaloacetate (R00351, EC 2.3.3.1). Catalysed by citrate synthase: gltA2 (DF168_00578).
Step 2: Citrate <=> cis-Aconitate. Citrate <=> cis-Aconitate + H2O (R01325, EC 4.2.1.3). Catalysed by aconitate hydratase: acn (DF168_00911).
Step 3: cis-Aconitate <=> Isocitrate. Isocitrate <=> cis-Aconitate + H2O (R01900, EC 4.2.1.3). Catalysed by aconitate hydratase: acn.
Step 4: Isocitrate => Glyoxylate. Reaction R00479. No gene is listed for this step.
Step 5: Acetyl-CoA + Glyoxylate <=> (S)-Malate. (S)-Malate + CoA <=> Acetyl-CoA + H2O + Glyoxylate (R00472, EC 2.3.3.9). Catalysed by malate synthase: glcB (DF168_01081).
Step 6: (S)-Malate <=> Oxaloacetate. (S)-Malate + NAD+ <=> Oxaloacetate + NADH + H+ (R00342, EC 1.1.1.37). Catalysed by malate dehydrogenase: mdh_2 (DF168_01226).

## Further reactions
* Acetyl-CoA => Acetoacetyl-CoA. 2 Acetyl-CoA <=> CoA + Acetoacetyl-CoA (R00238, EC 2.3.1.9). Catalysed by acetyl-CoA C-acetyltransferase: fadI (DF168_01244).
* Glycolate + Oxygen <=> Glyoxylate + Hydrogen peroxide (R00475, EC 1.1.3.15). Catalysed by glycolate dehydrogenase FAD-linked subunit: DF168_01900; glycolate dehydrogenase FAD-binding subunit: DF168_01899; glycolate dehydrogenase iron-sulfur subunit: lutA (DF168_01898).
* Glyoxylate + L-Glutamate => 2-Oxoglutarate + Glycine. Glycine + 2-Oxoglutarate <=> Glyoxylate + L-Glutamate (R00372, EC 2.6.1.44). Catalysed by alanine-glyoxylate transaminase / serine-glyoxylate transaminase / serine-pyruvate transaminase: sgaA (DF168_00222), pucG (DF168_00649).
* Glyoxylate => Glycine. L-Alanine + Glyoxylate <=> Pyruvate + Glycine (R00369, EC 2.6.1.44). Catalysed by alanine-glyoxylate transaminase / serine-glyoxylate transaminase / serine-pyruvate transaminase: sgaA, pucG.
* Glycine => L-Serine. 5,10-Methylenetetrahydrofolate + Glycine + H2O <=> Tetrahydrofolate + L-Serine (R00945, EC 2.1.2.1). Catalysed by glycine hydroxymethyltransferase: DF168_00313, gcvT (DF168_02094).
* L-Serine + Glyoxylate <=> Hydroxypyruvate + Glycine (R00588, EC 2.6.1.45). Catalysed by alanine-glyoxylate transaminase / serine-glyoxylate transaminase / serine-pyruvate transaminase: sgaA, pucG.
* Hydroxypyruvate => D-Glycerate. D-Glycerate + NAD+ <=> Hydroxypyruvate + NADH + H+ (R01388, EC 1.1.1.26). Catalysed by glyoxylate reductase: ghrB_2 (DF168_01045), ghrB_3 (DF168_01190).
* Glycine => Ammonia. Glycine + Tetrahydrofolate + NAD+ <=> 5,10-Methylenetetrahydrofolate + Ammonia + CO2 + NADH + H+ (R01221, EC 1.4.1.27). Catalysed by glycine cleavage system P protein (glycine dehydrogenase): gcvP (DF168_01378); dihydrolipoyl dehydrogenase: DF168_01892; glycine cleavage system H protein: gcvH (DF168_02092).
* L-threo-3-Methylaspartate => Mesaconate. L-threo-3-Methylaspartate <=> Mesaconate + Ammonia (R03696, EC 4.3.1.2). Catalysed by methylaspartate ammonia-lyase: DF168_01552.
* Formate <=> CO2. Formate + NAD+ <=> H+ + CO2 + NADH (R00519, EC 1.17.1.9). Catalysed by formate dehydrogenase major subunit: DF168_01425.
* Glycolate => Glyoxylate. Glycolate + Acceptor <=> Glyoxylate + Reduced acceptor (R00476, EC 1.1.99.14). Catalysed by glycolate dehydrogenase FAD-linked subunit: DF168_01900; glycolate dehydrogenase FAD-binding subunit: DF168_01899; glycolate dehydrogenase iron-sulfur subunit: lutA.
* Glycolate <=> Glyoxylate. Glycolate + NAD+ <=> Glyoxylate + NADH + H+ (R00717, EC 1.1.1.26). Catalysed by glyoxylate reductase: ghrB_2, ghrB_3.
* L-Glutamate => L-Glutamine. ATP + L-Glutamate + Ammonia <=> ADP + Orthophosphate + L-Glutamine (R00253, EC 6.3.1.2). Catalysed by glutamine synthetase: DF168_02100, glnA (DF168_02208).
* L-Glutamine + 2-Oxoglutarate => L-Glutamate. 2 L-Glutamate + 2 Oxidized ferredoxin <=> L-Glutamine + 2-Oxoglutarate + 2 Reduced ferredoxin + 2 H+ (R00021, EC 1.4.7.1). Catalysed by glutamate synthase (ferredoxin): gltS (DF168_02202).
* Hydroxypyruvate <=> 2-Hydroxy-3-oxopropanoate (R01394, EC 5.3.1.22). Catalysed by hydroxypyruvate isomerase: otnI (DF168_00897).
* D-Glycerate => 2-Phospho-D-glycerate. D-Glycerate + ATP <=> 2-Phospho-D-glycerate + ADP (R08572, EC 2.7.1.165). Catalysed by glycerate 2-kinase: garK (DF168_02069).
* Acetate => Acetyl-CoA. ATP + Acetate + CoA <=> AMP + Diphosphate + Acetyl-CoA (R00235, EC 6.2.1.1). Catalysed by acetyl-CoA synthetase: acsA (DF168_01144), acs (DF168_01243).
* 4-Hydroxy-2-oxoglutarate <=> Pyruvate + Glyoxylate (R00470, EC 4.1.3.42). Catalysed by 2-dehydro-3-deoxyphosphogluconate aldolase / (4S)-4-hydroxy-2-oxoglutarate aldolase: eda (DF168_01488).
* meso-Tartaric acid <=> 2-Hydroxy-3-oxosuccinate. meso-Tartaric acid + NAD+ <=> 2-Hydroxy-3-oxosuccinate + NADH + H+ (R02545, EC 1.1.1.93). Catalysed by tartrate dehydrogenase/decarboxylase / D-malate dehydrogenase: ttuC' (DF168_02093).
* (R,R)-Tartaric acid <=> 2-Hydroxy-3-oxosuccinate. (R,R)-Tartaric acid + NAD+ <=> 2-Hydroxy-3-oxosuccinate + NADH + H+ (R06180, EC 1.1.1.93). Catalysed by tartrate dehydrogenase/decarboxylase / D-malate dehydrogenase: ttuC'.

## Compounds on the reference map, across all species
Oxygen; CO2; Ammonia; Pyruvate; Acetyl-CoA; L-Glutamate; 2-Oxoglutarate; Hydrogen peroxide; Acetate; Oxaloacetate; Glycine; Succinate; Glyoxylate; Formate; L-Glutamine; L-Serine; Succinyl-CoA; Propanoyl-CoA; Glycerone phosphate; Butanoyl-CoA; (S)-Malate; Citrate; Glycolate; Hydroxypyruvate; 3-Phospho-D-glycerate; Oxalate; D-Glycerate; Glycolaldehyde; Isocitrate; Oxalyl-CoA; Acetoacetyl-CoA; cis-Aconitate; meso-Tartaric acid; 2-Phospho-D-glycerate; (S)-Methylmalonyl-CoA; Formyl-CoA; Crotonoyl-CoA; Pentanoyl-CoA; (R,R)-Tartaric acid; Dihydroxyfumarate; 2-Phosphoglycolate; 4-Hydroxy-2-oxoglutarate; 2-Hydroxy-3-oxopropanoate; D-Ribulose 1,5-bisphosphate; (R)-Methylmalonyl-CoA; Ethylene glycol; Mesaconate; 3-Ethylmalate; 3-Oxalomalate; 3-Propylmalate; Formyl phosphate; 2-Hydroxy-3-oxoadipate; 2-Hydroxy-3-oxosuccinate; trans-2,3-Epoxysuccinate; (R)-3-Hydroxybutanoyl-CoA; L-threo-3-Methylaspartate; L-Malyl-CoA; L-erythro-3-Methylmalyl-CoA; 2-Methylfumaryl-CoA; N-Formylderivatives; (2S)-Ethylmalonyl-CoA; (2S)-Methylsuccinyl-CoA; (2R)-Ethylmalonyl-CoA; D-Ribulose 1-phosphate

The pathway described above: Glyoxylate and dicarboxylate metabolism - Candidatus Moanibacter tarae
KEGG pathway mtar00630
Class: Metabolism > Carbohydrate metabolism

## Related pathways
* Glycolysis / Gluconeogenesis; Citrate cycle (TCA cycle); Pentose phosphate pathway; Ascorbate and aldarate metabolism; Fatty acid degradation; Purine metabolism; Alanine, aspartate and glutamate metabolism; Glycine, serine and threonine metabolism; Pyruvate metabolism; Carbon fixation by Calvin cycle; Vitamin B6 metabolism; Nitrogen metabolism
